UDP-alpha-D-glucuronate biosynthesis in Desulfovibrio fairfieldensis

Class: Nucleotide-sugar biosynthesis. Proteins placed by automatic annotation (unreviewed entries).

Sub-pathway: UDP-alpha-D-glucuronate from UDP-alpha-D-glucose
Step 1 of 1: UDP-glucose 6-dehydrogenase (EC 1.1.1.22). Genes: AXF13_06085 (A0A0X8JJ59)
  UDP-alpha-D-glucose + 2 NAD(+) + H2O = UDP-alpha-D-glucuronate + 2 NADH + 3 H(+) [RHEA:23596]
